MapMan bin: Protein homeostasis > proteolysis > serine-type peptidase activities > mitochondrion Clp-type protease complex > chaperone component ClpX
Species: Setaria viridis
Database: MapMan bin assignment (PLAZA 5.0)
Identifier: 19.4.2.8.2
Parent bin: Protein homeostasis > proteolysis > serine-type peptidase activities > mitochondrion Clp-type protease complex

Genes assigned to this bin (4):
LOC117845407, LOC117859665, LOC117849039, LOC117854601
